L-methionine degradation II

Organism: Lactococcus lactis 1064-C11
Source: Lactococcus_lactis_1064_C11_PGDB PathoLogic 1.0 (computationally predicted pathway/genome database)

Identifier: PWY-701
Pathway class: L-methionine Degradation
Evidence: computational

Reactions in order:
1. L-methionine => methanethiol + (2Z)-2-aminobut-2-enoate + H+ (RXN-14301)
   part of the overall reaction L-methionine + H2O => methanethiol + 2-oxobutanoate + ammonium
   enzyme: L-methionine gamma-lyase, encoded by mgl (PPHIGDPK_01270)
2. (2Z)-2-aminobut-2-enoate => 2-iminobutanoate (RXN-15121; spontaneous)
   part of the overall reaction L-methionine + H2O => methanethiol + 2-oxobutanoate + ammonium
   enzyme: L-methionine gamma-lyase, encoded by mgl (PPHIGDPK_01270)
3. 2-iminobutanoate + H2O + H+ => 2-oxobutanoate + ammonium (EC 3.5.99.10; RXN-15123; spontaneous)
   enzyme: 2-iminobutanoate/2-iminopropanoate deaminase, encoded by yabJ (PPHIGDPK_01518)

Genes (2): mgl, yabJ
